Lysine biosynthesis in Aurantibacillus circumpalustris Swamp196

Genome GCF_029625215.1 (Bacteroidota); 10 of 12 orthologous groups present.

- MetL1, Aspartate kinase (COG0527; EC 2.7.2.4): P2086_RS12270 (WP_317897033.1, 423 aa), P2086_RS14245 (WP_317897417.1, 439 aa)
- Asd, Aspartate-semialdehyde dehydrogenase (COG0136; EC 1.2.1.11): P2086_RS06955 (WP_317899722.1, 330 aa)
- DapA, 4-hydroxy-tetrahydrodipicolinate synthase (COG0329; EC 4.3.3.7): P2086_RS11945 (WP_317896974.1, 294 aa)
- DapB, 4-hydroxy-tetrahydrodipicolinate reductase (COG0289; EC 1.17.1.8): P2086_RS07190 (WP_317899769.1, 235 aa)
- DapD, Tetrahydrodipicolinate N-succinyltransferase (COG2171; EC 2.3.1.117): P2086_RS00090 (WP_317898379.1, 269 aa)
- AbgB, N-acetyldiaminopimelate deacetylase (COG1473; EC 3.5.1.47): P2086_RS08435 (WP_317900009.1, 395 aa), P2086_RS18305 (WP_317898215.1, 406 aa)
- DapF, Diaminopimelate epimerase (COG0253; EC 5.1.1.7): P2086_RS10040 (WP_317896605.1, 260 aa)
- LysA, Diaminopimelate decarboxylase (COG0019; EC 4.1.1.20): P2086_RS14250 (WP_317897418.1, 385 aa)
- LysX, LysW-2-aminoadipate ligase (COG0189; EC 6.3.2.43): P2086_RS04640 (WP_317899268.1, 298 aa)
- Saccharopine reductase, EC 1.5.1.10 (COG1748): P2086_RS10130 (WP_317896623.1, 443 aa)
Not found in this genome: ARO8 (COG1167), Lys2b (COG3320)
